Aliivibrio_sp__A17_bc61__testmultiplegenomes_RAST_fbamodel_SEED_model (TheMEMOLab/SalmonMicrobialGenomeAtlas_SMGA): Galactose metabolism
Organism: Aliivibrio sp.
7 reactions and 13 genes.
The model file names no subsystems; reactions are grouped by the subsystem or pathway that their identifiers have in BiGG, VMH, KEGG or MetaCyc, so a group may be only a fragment of its pathway.

- ATP + D-Tagatose 6-phosphate <=> ADP + H+ + D-Tagatose 1,6-biphosphate in the cytosol_0. ATP:D-tagatose-6-phosphate 1-phosphotransferase (EC 2.7.1.11, 2.7.1.144, 2.7.1.56), encoded by Aliivibrio_sp._A17_bc61__testmultiplegenomes.RAST.CDS.2097.
- UDP-glucose <=> UDP-galactose in the cytosol_0. UDPglucose 4-epimerase (EC 5.1.3.2), encoded by Aliivibrio_sp._A17_bc61__testmultiplegenomes.RAST.CDS.2527 or Aliivibrio_sp._A17_bc61__testmultiplegenomes.RAST.CDS.3253 or Aliivibrio_sp._A17_bc61__testmultiplegenomes.RAST.CDS.1073 or Aliivibrio_sp._A17_bc61__testmultiplegenomes.RAST.CDS.2521.
- UDP-glucose + D-Galactose 1-phosphate <=> UDP-galactose + Glucose-1-phosphate in the cytosol_0. UDPglucose:alpha-D-galactose-1-phosphate uridylyltransferase (EC 2.7.7.12), encoded by Aliivibrio_sp._A17_bc61__testmultiplegenomes.RAST.CDS.3254.
- Dulcose + Protein N-pros-phosphohistidine <=> Galactitol 1-phosphate + Protein histidine in the cytosol_0. Protein-N(pai)-phosphohistidine:sugar N(pai)-phosphotransferase (EC 2.7.1.69), encoded by (Aliivibrio_sp._A17_bc61__testmultiplegenomes.RAST.CDS.4074 or Aliivibrio_sp._A17_bc61__testmultiplegenomes.RAST.CDS.3294) or (Aliivibrio_sp._A17_bc61__testmultiplegenomes.RAST.CDS.4072 or Aliivibrio_sp._A17_bc61__testmultiplegenomes.RAST.CDS.3175).
- H2O + N-Acetyl-D-galactosamine 6-phosphate <=> Acetate + D-Galactosamine 6-phosphate in the cytosol_0. N-Acetyl-D-galactosamine 6-phosphate amidohydrolase (EC 3.5.1.25), encoded by Aliivibrio_sp._A17_bc61__testmultiplegenomes.RAST.CDS.458 or Aliivibrio_sp._A17_bc61__testmultiplegenomes.RAST.CDS.295.
- ATP + Galactose => ADP + H+ + D-Galactose 1-phosphate in the cytosol_0. ATP:D-galactose 1-phosphotransferase (EC 2.7.1.6), encoded by Aliivibrio_sp._A17_bc61__testmultiplegenomes.RAST.CDS.3255.
- UTP + D-Galactose 1-phosphate => PPi + UDP-galactose in the cytosol_0. UTP alpha D galactose 1 phosphate uridylyltransferase (EC 2.7.7.10), encoded by Aliivibrio_sp._A17_bc61__testmultiplegenomes.RAST.CDS.3254.